Organism: Homo sapiens

Components:
- ZNF44 (Zinc finger protein 44, UniProt P15621)
- TRIB3 (Tribbles homolog 3, UniProt Q96RU7)
- SMARCAD1 (SWI/SNF-related matrix-associated actin-dependent regulator of chromatin subfamily A containing DEAD/H box 1, UniProt Q9H4L7)

hu.MAP: huMAP3_00739.1
Evidence: machine learning method evidence used in automatic assertion (ECO:0008004)

Complex: Predicted complex SMARCAD1-TRIB3-ZNF44
Complex Portal accession: CPX-22904